A KEGG organism pathway
Organism: Leishmania enriettii (Eukaryotes > Protists > Euglenozoa > Kinetoplasts)
Derived from the reference map by orthology, which does not show that the pathway is active here.

## Reaction sequence 1
1. UDP-glucose <=> UDP-alpha-D-galactose (R00291, EC 5.1.3.2). Catalysed by UDP-glucose 4-epimerase: CUR178_02003 (94169277).
2. UDP-alpha-D-galactose <=> UDP-alpha-D-galactofuranose (R00505, EC 5.4.99.9). Catalysed by UDP-galactopyranose mutase: CUR178_06981 (94174140).

## Reaction sequence 2 (genes listed for only part of it)
1. D-Galactose <=> alpha-D-Galactose (R10619, EC 5.1.3.3). Catalysed by aldose 1-epimerase: CUR178_00853 (94168141), CUR178_00854 (94168142), CUR178_05412 (94172613).
2. alpha-D-Galactose => alpha-D-Galactose 1-phosphate. ATP + alpha-D-Galactose <=> ADP + alpha-D-Galactose 1-phosphate (R01092, EC 2.7.1.6). Catalysed by galactokinase: CUR178_01040 (94168326).
3. alpha-D-Galactose 1-phosphate + UDP-glucose <=> UDP-alpha-D-galactose + D-Glucose 1-phosphate. Reaction R00955. No gene is listed for this step.
4. UDP-alpha-D-galactose <=> UDP-glucose. Reaction R00291 (CUR178_02003), as in step 1 of reaction sequence 1.

## Further reactions
* D-Tagatose 6-phosphate <=> D-Tagatose 1,6-bisphosphate. D-Tagatose 6-phosphate + ATP <=> D-Tagatose 1,6-bisphosphate + ADP (R03236, EC 2.7.1.11). Catalysed by 6-phosphofructokinase 1: CUR178_04309 (94171528).
* D-Tagatose 6-phosphate <=> D-Tagatose 1,6-bisphosphate. CTP + D-Tagatose 6-phosphate <=> CDP + D-Tagatose 1,6-bisphosphate (R03237, EC 2.7.1.11). Catalysed by 6-phosphofructokinase 1: CUR178_04309.
* D-Tagatose 6-phosphate <=> D-Tagatose 1,6-bisphosphate. UTP + D-Tagatose 6-phosphate <=> UDP + D-Tagatose 1,6-bisphosphate (R03238, EC 2.7.1.11). Catalysed by 6-phosphofructokinase 1: CUR178_04309.
* D-Tagatose 6-phosphate <=> D-Tagatose 1,6-bisphosphate. ITP + D-Tagatose 6-phosphate <=> IDP + D-Tagatose 1,6-bisphosphate (R03239, EC 2.7.1.11). Catalysed by 6-phosphofructokinase 1: CUR178_04309.
* alpha-D-Galactose 1-phosphate <=> UDP-alpha-D-galactose. UTP + alpha-D-Galactose 1-phosphate <=> Diphosphate + UDP-alpha-D-galactose (R00502, EC 2.7.7.64). Catalysed by UDP-sugar pyrophosphorylase: CUR178_06095 (94173279).
* alpha-D-Glucose <=> alpha-D-Glucose 6-phosphate. ATP + alpha-D-Glucose <=> ADP + alpha-D-Glucose 6-phosphate (R01786, EC 2.7.1.1, 2.7.1.2). Catalysed by hexokinase: CUR178_06160 (94173344), CUR178_06161 (94173345); glucokinase: CUR178_00240 (94167541), CUR178_00241 (94167542).
* Sucrose => D-Glucose + D-Fructose. Sucrose + H2O <=> D-Fructose + D-Glucose (R00801, EC 3.2.1.26). Catalysed by beta-fructofuranosidase: CUR178_03719 (94170959), CUR178_05484 (94172683), CUR178_05485 (94172684).
* Raffinose => Melibiose. Raffinose + H2O <=> Melibiose + D-Fructose (R02410, EC 3.2.1.26). Catalysed by beta-fructofuranosidase: CUR178_03719, CUR178_05484, CUR178_05485.
* Stachyose => D-Gal alpha 1->6D-Gal alpha 1->6D-Glucose. Stachyose + H2O <=> D-Gal alpha 1->6D-Gal alpha 1->6D-Glucose + D-Fructose (R03635, EC 3.2.1.26). Catalysed by beta-fructofuranosidase: CUR178_03719, CUR178_05484, CUR178_05485.
* D-Glucose 1-phosphate <=> UDP-glucose. UTP + D-Glucose 1-phosphate <=> Diphosphate + UDP-glucose (R00289, EC 2.7.7.64, 2.7.7.9). Catalysed by UTP--glucose-1-phosphate uridylyltransferase: CUR178_07061 (94174220); UDP-sugar pyrophosphorylase: CUR178_06095.
* D-Glucose 1-phosphate <=> alpha-D-Glucose 6-phosphate (R00959, EC 5.4.2.2). Catalysed by phosphoglucomutase: CUR178_01675 (94168953), CUR178_06205 (94173388).

This pathway is Galactose metabolism - Leishmania enriettii.
KEGG pathway lenr00052
Class: Metabolism > Carbohydrate metabolism

## Modules complete in this genome
* UDP-Galf biosynthesis, UDP-Glc => UDP-Galf (M01004)
